Organism: Oryza brachyantha
Source: MapMan bin assignment (PLAZA 5.0)

Genes assigned to this bin (1):
- LOC102718532 (T-complex protein 1 subunit theta)

MapMan bin: Cytoskeleton organisation > actin and tubulin folding > CCT chaperonin folding complex > subunit theta (CCT8)
Identifier: 20.3.1.8
Parent bin: Cytoskeleton organisation > actin and tubulin folding > CCT chaperonin folding complex
